# Streptomycin biosynthesis - Mucispirillum schaedleri
KEGG pathway msch00521
Organism: Mucispirillum schaedleri (Prokaryotes > Bacteria > Deferribacterota > Mucispirillum)
Derived from the reference map by orthology, which does not show that the pathway is active here.
Class: Metabolism > Biosynthesis of other secondary metabolites

dTDP-L-Rha biosynthesis, Glc-1P => dTDP-L-Rha (module M00793, complete in this genome)
(1) D-Glucose 1-phosphate => dTDP-glucose. dTTP + D-Glucose 1-phosphate <=> Diphosphate + dTDP-glucose (R02328, EC 2.7.7.24). Catalysed by glucose-1-phosphate thymidylyltransferase: rmlA (N508_001097).
(2) dTDP-glucose => dTDP-4-oxo-6-deoxy-D-glucose. dTDP-glucose <=> dTDP-4-oxo-6-deoxy-D-glucose + H2O (R06513, EC 4.2.1.46). Catalysed by dTDP-glucose 4,6-dehydratase: rffG (N508_001095).
(3) dTDP-4-oxo-6-deoxy-D-glucose <=> dTDP-4-dehydro-beta-L-rhamnose (R06514, EC 5.1.3.13). Catalysed by dTDP-4-dehydrorhamnose 3,5-epimerase: rfbC (N508_001096).
(4) dTDP-4-dehydro-beta-L-rhamnose => dTDP-L-rhamnose. dTDP-L-rhamnose + NADP+ <=> dTDP-4-dehydro-beta-L-rhamnose + NADPH + H+ (R02777, EC 1.1.1.133). Catalysed by dTDP-4-dehydrorhamnose reductase: rmlD (N508_001094).

Further reactions
- 1D-myo-Inositol 3-phosphate => myo-Inositol. 1D-myo-Inositol 3-phosphate + H2O <=> myo-Inositol + Orthophosphate (R01187, EC 3.1.3.25). Catalysed by myo-inositol-1(or 4)-monophosphatase: suhB (N508_000350).
- D-Glucose => D-Glucose 6-phosphate. ATP + D-Glucose <=> ADP + D-Glucose 6-phosphate (R00299, EC 2.7.1.2). Catalysed by glucokinase: nagK (N508_001268).

Modules complete in this genome
- dTDP-L-Rha biosynthesis, Glc-1P => dTDP-L-Rha (M00793)
